Predicted complex ENPP6-MEX3A-MEX3B
Organism: Homo sapiens
Complex Portal accession: CPX-22165

Components:
- MEX3A (RNA-binding protein MEX3A, UniProt A1L020)
- ENPP6 (Glycerophosphocholine cholinephosphodiesterase ENPP6, UniProt Q6UWR7)
- MEX3B (RNA-binding protein MEX3B, UniProt Q6ZN04)

hu.MAP: huMAP3_12269.1
Evidence: machine learning method evidence used in automatic assertion (ECO:0008004)